Pyridoxal 5'-phosphate biosynthesis in Nonomuraea maritima

Class: Cofactor biosynthesis. Proteins placed by automatic annotation (unreviewed entries).

Member: pyridoxal 5'-phosphate synthase (glutamine hydrolyzing) (EC 4.3.3.6). Genes: pdxS (SAMN05421874_10483, A0A1G8XP90)
  aldehydo-D-ribose 5-phosphate + D-glyceraldehyde 3-phosphate + L-glutamine = pyridoxal 5'-phosphate + L-glutamate + phosphate + 3 H2O + H(+) [RHEA:31507]
Member: pyridoxal 5'-phosphate synthase (glutamine hydrolyzing) (EC 4.3.3.6); glutaminase (EC 3.5.1.2). Genes: pdxT (SAMN05421874_10479, A0A1G8XR15)
  aldehydo-D-ribose 5-phosphate + D-glyceraldehyde 3-phosphate + L-glutamine = pyridoxal 5'-phosphate + L-glutamate + phosphate + 3 H2O + H(+) [RHEA:31507]
  L-glutamine + H2O = L-glutamate + NH4(+) [RHEA:15889]
